Organism: Pseudomonas lini. Proteins placed by automatic annotation (unreviewed entries).

Sub-pathway: acetoacetate and fumarate from L-phenylalanine
Step 1 of 6: phenylalanine 4-monooxygenase (EC 1.14.16.1). Genes: SAMN04490191_5546 (A0A0J6HJ49)
  (6R)-L-erythro-5,6,7,8-tetrahydrobiopterin + L-phenylalanine + O2 = (4aS,6R)-4a-hydroxy-L-erythro-5,6,7,8-tetrahydrobiopterin + L-tyrosine [RHEA:20273]
Step 4 of 6: homogentisate 1,2-dioxygenase (EC 1.13.11.5). Genes: hmgA (SAMN04490191_0075, A0A0J6GZ34)
  homogentisate + O2 = 4-maleylacetoacetate + H(+) [RHEA:15449]

Not placed at a step:
Other members. Genes: SAMN04490191_0074 (A0A0J6H8E1)

Pathway: L-phenylalanine degradation (amino-acid degradation) in Pseudomonas lini.
